Pyrimidine degradation in Methylobacillus flagellatus KT

Genome GCF_000013705.1 (Betaproteobacteria); 6 of 7 orthologous groups present.

- SsuD, Pyrimidine monooxygenase RutA (COG2141; EC 1.14.99.46): MFLA_RS07860 (WP_011479756.1, 389 aa), MFLA_RS07865 (WP_011479757.1, 354 aa), MFLA_RS07915 (WP_011479766.1, 449 aa), MFLA_RS09120 (WP_011480005.1, 429 aa), MFLA_RS09145 (WP_048811937.1, 332 aa), MFLA_RS12015 (WP_011480572.1, 434 aa)
- PncA, Ureidoacrylate amidohydrolase (COG1335; EC 3.5.1.110): MFLA_RS12930 (WP_011480753.1, 185 aa), MFLA_RS12955 (WP_011480758.1, 198 aa), MFLA_RS13115 (WP_011480791.1, 207 aa)
- RidA, Enamine deaminase RidA (COG0251; EC 3.5.99.10): MFLA_RS00250 (WP_011478419.1, 128 aa)
- NfnB, Malonic semialdehyde reductase (COG0778; EC 1.1.1.298): MFLA_RS00610 (WP_011478483.1, 218 aa), MFLA_RS00905 (WP_011478541.1, 191 aa), MFLA_RS05815 (WP_011479358.1, 200 aa), MFLA_RS07880 (WP_011479760.1, 203 aa), MFLA_RS09355 (WP_011480050.1, 200 aa), MFLA_RS14645 (WP_195741991.1, 335 aa)
- YdfG, 3-hydroxy acid dehydrogenase (COG4221; 1.1.1.298;EC 1.1.1.381): MFLA_RS03015 (WP_011478955.1, 247 aa)
- RutF, NADH-flavin reductase (COG1853; EC 1.5.1.42): MFLA_RS03025 (WP_011478957.1, 185 aa), MFLA_RS10635 (WP_195741995.1, 202 aa)
Not found in this genome: UraA (COG2233)
